Pyruvate oxidation in Celeribacter indicus P73

Genome GCF_000819565.1 (Alphaproteobacteria); 3 of 10 orthologous groups present.

- AcoB, Pyruvate/2-oxoglutarate/acetoin dehydrogenase complex, dehydrogenase (E1) component, beta subunit (COG0022; EC 1.2.4.1): P73_RS08630 (WP_043869302.1, 461 aa)
  N(6)-[(R)-lipoyl]-L-lysyl-[protein] + pyruvate + H(+) = N(6)-[(R)-S(8)-acetyldihydrolipoyl]-L-lysyl-[protein] + CO2
- AceF, Pyruvate/2-oxoglutarate dehydrogenase complex, dihydrolipoamide acyltransferase (E2) component (COG0508; EC 2.3.1.12): P73_RS08625 (WP_043869301.1, 451 aa), P73_RS08630 (WP_043869302.1, 461 aa), P73_RS19535 (WP_043870888.1, 508 aa)
  N(6)-[(R)-dihydrolipoyl]-L-lysyl-[protein] + acetyl-CoA = N(6)-[(R)-S(8)-acetyldihydrolipoyl]-L-lysyl-[protein] + CoA
- AcoA, TPP-dependent pyruvate or acetoin dehydrogenase subunit alpha (COG1071; EC 1.2.4.1): P73_RS08635 (WP_043869303.1, 341 aa)
  N(6)-[(R)-lipoyl]-L-lysyl-[protein] + pyruvate + H(+) = N(6)-[(R)-S(8)-acetyldihydrolipoyl]-L-lysyl-[protein] + CO2
Not found in this genome: PorA (COG0674), PorB (COG1013), PorG (COG1014), PorD (COG1144), PflD (COG1882), AceE (COG2609), PDC1 (COG3961)
